One subsystem of EMBL GEMs Geodermatophilus ruber DSM 45317, a genome-scale metabolic model of Geodermatophilus ruber DSM 45317: 5 reactions and 5 genes.
The model file names no subsystems; reactions are grouped by the subsystem or pathway that their identifiers have in BiGG, VMH, KEGG or MetaCyc, so a group may be only a fragment of its pathway.

- L-Lysine + O2 => CO2 + H+ + H2O + 5-Aminopentanamide in the cytosol. Lysine oxygenase (EC 1.13.12.2), no gene assigned.
- H2O + 5-Aminopentanamide => 5-Aminopentanoate + Ammonia in the cytosol. APENTAMAH (EC 3.5.1.30), encoded by WP_091326723.1.
- 2-Oxoglutarate + 5-Aminopentanoate <=> L-Glutamate + 5-Oxopentanoate in the cytosol. 5-aminopentanoate:2-oxoglutarate aminotransferase (EC 2.6.1.48), no gene assigned.
- H2O + NAD+ + 5-Oxopentanoate => 2 H+ + NADH + Glutarate in the cytosol. Glutarate-semialdehyde:NAD+ oxidoreductase (EC 1.2.1.20), encoded by WP_014377016.1 or WP_091326289.1 or WP_091328770.1.
- ATP + CoA + Glutarate => ADP + Phosphate + Glutaryl-CoA in the cytosol. Glutaryl-CoA synthetase (EC 6.2.1.6), encoded by WP_091322585.1.

Subsystem: Lysine metabolism